# Photosynthesis > calvin cycle > ribulose-1,5-bisphosphat carboxylase/oxygenase (RuBisCo) activity > RuBisCo assembly

Organism: Spirodela polyrhiza
Source: MapMan bin assignment (MapMan store resource 545)

Photosynthesis > calvin cycle > ribulose-1,5-bisphosphat carboxylase/oxygenase (RuBisCo) activity > RuBisCo assembly > CPN60 chaperonin heterodimer (6):
- spipo12g0014200
- spipo16g0039200
- spipo17g0043100
- spipo1g0025400
- spipo5g0039700
- spipo5g0043900

Photosynthesis > calvin cycle > ribulose-1,5-bisphosphat carboxylase/oxygenase (RuBisCo) activity > RuBisCo assembly > auxiliary co-chaperone (CPN20) (2):
spipo2g0030700, spipo0g0032100

Photosynthesis > calvin cycle > ribulose-1,5-bisphosphat carboxylase/oxygenase (RuBisCo) activity > RuBisCo assembly > auxiliary co-chaperone (CPN10) (1):
- spipo11g0016200

Photosynthesis > calvin cycle > ribulose-1,5-bisphosphat carboxylase/oxygenase (RuBisCo) activity > RuBisCo assembly > assembly factor (RbcX) (1):
- spipo2g0071300

Photosynthesis > calvin cycle > ribulose-1,5-bisphosphat carboxylase/oxygenase (RuBisCo) activity > RuBisCo assembly > assembly factor (RAF1) (1):
- spipo11g0057000

Photosynthesis > calvin cycle > ribulose-1,5-bisphosphat carboxylase/oxygenase (RuBisCo) activity > RuBisCo assembly > assembly factor (RAF2) (1):
spipo11g0015500

Photosynthesis > calvin cycle > ribulose-1,5-bisphosphat carboxylase/oxygenase (RuBisCo) activity > RuBisCo assembly > assembly factor (BSD2) (1):
- spipo21g0001800

Identifier: 1.2.1.2
Parent bin: Photosynthesis > calvin cycle > ribulose-1,5-bisphosphat carboxylase/oxygenase (RuBisCo) activity
Child terms with annotated genes: Photosynthesis > calvin cycle > ribulose-1,5-bisphosphat carboxylase/oxygenase (RuBisCo) activity > RuBisCo assembly > CPN60 chaperonin heterodimer (6); Photosynthesis > calvin cycle > ribulose-1,5-bisphosphat carboxylase/oxygenase (RuBisCo) activity > RuBisCo assembly > auxiliary co-chaperone (CPN20) (2); Photosynthesis > calvin cycle > ribulose-1,5-bisphosphat carboxylase/oxygenase (RuBisCo) activity > RuBisCo assembly > auxiliary co-chaperone (CPN10) (1); Photosynthesis > calvin cycle > ribulose-1,5-bisphosphat carboxylase/oxygenase (RuBisCo) activity > RuBisCo assembly > assembly factor (RbcX) (1); Photosynthesis > calvin cycle > ribulose-1,5-bisphosphat carboxylase/oxygenase (RuBisCo) activity > RuBisCo assembly > assembly factor (RAF1) (1); Photosynthesis > calvin cycle > ribulose-1,5-bisphosphat carboxylase/oxygenase (RuBisCo) activity > RuBisCo assembly > assembly factor (RAF2) (1); Photosynthesis > calvin cycle > ribulose-1,5-bisphosphat carboxylase/oxygenase (RuBisCo) activity > RuBisCo assembly > assembly factor (BSD2) (1)
